A KEGG organism pathway
Organism: Bordetella sp. H567 (Prokaryotes > Bacteria > Betaproteobacteria > Bordetella)
Derived from the reference map by orthology, which does not show that the pathway is active here.

Reaction sequence 1 (genes listed for only part of it):
(1) D-Ribulose 1,5-bisphosphate => 2-Phosphoglycolate + 3-Phospho-D-glycerate. Reaction R03140. No gene is listed for this step.
(2) 2-Phosphoglycolate => Glycolate. 2-Phosphoglycolate + H2O <=> Glycolate + Orthophosphate (R01334, EC 3.1.3.18). Catalysed by phosphoglycolate phosphatase: AKI39_07650, AKI39_22895.
(3) Glycolate + Oxygen <=> Glyoxylate + Hydrogen peroxide (R00475, EC 1.1.3.15). Catalysed by glycolate dehydrogenase FAD-linked subunit: AKI39_16000; glycolate dehydrogenase FAD-binding subunit: glcE (AKI39_15995); glycolate dehydrogenase iron-sulfur subunit: glcF (AKI39_15990).
(4) Hydrogen peroxide => Oxygen. 2 Hydrogen peroxide <=> Oxygen + 2 H2O (R00009, EC 1.11.1.6). Catalysed by catalase: AKI39_03325.
(5) From the product of step 3: Glyoxylate + L-Glutamate => 2-Oxoglutarate + Glycine. Glycine + 2-Oxoglutarate <=> Glyoxylate + L-Glutamate (R00372, EC 2.6.1.44, 2.6.1.-). Catalysed by alanine-glyoxylate transaminase / serine-glyoxylate transaminase / serine-pyruvate transaminase: AKI39_12545; 2-aminoadipate transaminase: AKI39_23250, AKI39_23835.
- Alternative to step 5: Glyoxylate => Glycine. L-Alanine + Glyoxylate <=> Pyruvate + Glycine (R00369, EC 2.6.1.44, 2.6.1.-). Catalysed by alanine-glyoxylate transaminase / serine-glyoxylate transaminase / serine-pyruvate transaminase: AKI39_12545; 2-aminoadipate transaminase: AKI39_23250, AKI39_23835.
(6) Glycine => L-Serine. 5,10-Methylenetetrahydrofolate + Glycine + H2O <=> Tetrahydrofolate + L-Serine (R00945, EC 2.1.2.1). Catalysed by glycine hydroxymethyltransferase: glyA (AKI39_03015).
(7) L-Serine + Glyoxylate <=> Hydroxypyruvate + Glycine (R00588, EC 2.6.1.45). Catalysed by alanine-glyoxylate transaminase / serine-glyoxylate transaminase / serine-pyruvate transaminase: AKI39_12545.
(8) Hydroxypyruvate => D-Glycerate. D-Glycerate + NAD+ <=> Hydroxypyruvate + NADH + H+ (R01388, EC 1.1.1.81). Catalysed by glyoxylate/hydroxypyruvate reductase: AKI39_19805. Alternatively: D-Glycerate + NADP+ <=> Hydroxypyruvate + NADPH + H+ (R01392, EC 1.1.1.79, 1.1.1.81). Catalysed by glyoxylate/hydroxypyruvate reductase: AKI39_19805.
(9) D-Glycerate => 3-Phospho-D-glycerate. Reaction R01514. No gene is listed for this step.
(10) From the product of step 7: Glycine => Ammonia. Glycine + Tetrahydrofolate + NAD+ <=> 5,10-Methylenetetrahydrofolate + Ammonia + CO2 + NADH + H+ (R01221, EC 1.4.1.27). Catalysed by glycine cleavage system P protein (glycine dehydrogenase): AKI39_02265; dihydrolipoyl dehydrogenase: AKI39_10320, AKI39_10380, AKI39_17470; glycine cleavage system T protein (aminomethyltransferase): gcvT (AKI39_02255); glycine cleavage system H protein: AKI39_02260.

Reaction sequence 2 (genes listed for only part of it):
(1) Oxaloacetate + Acetyl-CoA <=> Citrate. Citrate + CoA <=> Acetyl-CoA + H2O + Oxaloacetate (R00351, EC 2.3.3.1, 2.3.3.5). Catalysed by citrate synthase: gltA (AKI39_17520), AKI39_18995; 2-methylcitrate synthase: AKI39_17570.
(2) Citrate <=> cis-Aconitate. Citrate <=> cis-Aconitate + H2O (R01325, EC 4.2.1.3). Catalysed by aconitate hydratase 2 / 2-methylisocitrate dehydratase: AKI39_17705; aconitate hydratase A / 2-methylisocitrate dehydratase: acnA (AKI39_07530), AKI39_12505, AKI39_20130, AKI39_21035.
(3) cis-Aconitate <=> Isocitrate. Isocitrate <=> cis-Aconitate + H2O (R01900, EC 4.2.1.3). Catalysed by aconitate hydratase 2 / 2-methylisocitrate dehydratase: AKI39_17705; aconitate hydratase A / 2-methylisocitrate dehydratase: acnA, AKI39_12505, AKI39_20130, AKI39_21035.
(4) Isocitrate => Oxalosuccinate. Isocitrate + NADP+ <=> Oxalosuccinate + NADPH + H+ (R01899, EC 1.1.1.42). Catalysed by isocitrate dehydrogenase: AKI39_01290, AKI39_18920.
(5) Oxalosuccinate => 2-Oxoglutarate. Oxalosuccinate <=> 2-Oxoglutarate + CO2 (R00268, EC 1.1.1.42). Catalysed by isocitrate dehydrogenase: AKI39_01290, AKI39_18920.
(6) 2-Oxoglutarate => L-Glutamate. L-Glutamate + NADP+ + H2O <=> 2-Oxoglutarate + Ammonia + NADPH + H+ (R00248, EC 1.4.1.3). Catalysed by glutamate dehydrogenase (NAD(P)+): AKI39_14250.
(7) L-Glutamate => L-threo-3-Methylaspartate. Reaction R00262. No gene is listed for this step.
(8) L-threo-3-Methylaspartate => Mesaconate. L-threo-3-Methylaspartate <=> Mesaconate + Ammonia (R03696, EC 4.3.1.2). Catalysed by methylaspartate ammonia-lyase: AKI39_19475.
(9) Mesaconate => 2-Methylfumaryl-CoA. Reaction R10904. No gene is listed for this step.
(10) 2-Methylfumaryl-CoA => L-erythro-3-Methylmalyl-CoA. Reaction R05076. No gene is listed for this step.
(11) L-erythro-3-Methylmalyl-CoA => Glyoxylate. Propanoyl-CoA + Glyoxylate <=> L-erythro-3-Methylmalyl-CoA (R00934, EC 4.1.3.24). Catalysed by malyl-CoA/(S)-citramalyl-CoA lyase: AKI39_23800.
(12) Glyoxylate + Acetyl-CoA <=> L-Malyl-CoA. L-Malyl-CoA <=> Acetyl-CoA + Glyoxylate (R00473, EC 4.1.3.24). Catalysed by malyl-CoA/(S)-citramalyl-CoA lyase: AKI39_23800.
(13) L-Malyl-CoA => (S)-Malate. Reaction R10612. No gene is listed for this step.
(14) (S)-Malate <=> Oxaloacetate. (S)-Malate + NAD+ <=> Oxaloacetate + NADH + H+ (R00342, EC 1.1.1.37). Catalysed by malate dehydrogenase: AKI39_17565.

Further reactions:
- Acetyl-CoA => Acetoacetyl-CoA. 2 Acetyl-CoA <=> CoA + Acetoacetyl-CoA (R00238, EC 2.3.1.9). Catalysed by acetyl-CoA C-acetyltransferase: AKI39_00850, AKI39_08140.
- Acetoacetyl-CoA => (R)-3-Hydroxybutanoyl-CoA. (R)-3-Hydroxybutanoyl-CoA + NADP+ <=> Acetoacetyl-CoA + NADPH + H+ (R01977, EC 1.1.1.36). Catalysed by acetoacetyl-CoA reductase: AKI39_13075, AKI39_17415.
- (S)-Malate <=> Glyoxylate. (S)-Malate + CoA <=> Acetyl-CoA + H2O + Glyoxylate (R00472, EC 2.3.3.9). Catalysed by malate synthase: AKI39_08370.
- Formate <=> CO2. Formate + NAD+ <=> H+ + CO2 + NADH (R00519, EC 1.17.1.9). Catalysed by formate dehydrogenase major subunit: AKI39_03820; formate dehydrogenase iron-sulfur subunit: AKI39_03825; formate dehydrogenase subunit delta: AKI39_03810; formate dehydrogenase subunit gamma: AKI39_03830.
- Glycolate <=> Glyoxylate. Glycolate + NADP+ <=> Glyoxylate + NADPH + H+ (R00465, EC 1.1.1.79). Catalysed by glyoxylate/hydroxypyruvate reductase: AKI39_19805.
- Glycolate => Glyoxylate. Glycolate + Acceptor <=> Glyoxylate + Reduced acceptor (R00476, EC 1.1.99.14). Catalysed by glycolate dehydrogenase FAD-linked subunit: AKI39_16000; glycolate dehydrogenase FAD-binding subunit: glcE; glycolate dehydrogenase iron-sulfur subunit: glcF.
- L-Glutamate => L-Glutamine. ATP + L-Glutamate + Ammonia <=> ADP + Orthophosphate + L-Glutamine (R00253, EC 6.3.1.2). Catalysed by glutamine synthetase: AKI39_09245, glnA (AKI39_13880), AKI39_24590.
- D-Glycerate => 2-Phospho-D-glycerate. D-Glycerate + ATP <=> 2-Phospho-D-glycerate + ADP (R08572, EC 2.7.1.165). Catalysed by glycerate 2-kinase: AKI39_05785.
- Acetate => Acetyl-CoA. ATP + Acetate + CoA <=> AMP + Diphosphate + Acetyl-CoA (R00235, EC 6.2.1.1). Catalysed by acetyl-CoA synthetase: AKI39_07875, AKI39_08010, AKI39_21535.
- (R,R)-Tartaric acid <=> Oxaloacetate. (R,R)-Tartaric acid <=> Oxaloacetate + H2O (R00339, EC 4.2.1.32). Catalysed by L(+)-tartrate dehydratase beta subunit: AKI39_07190.
- 4-Hydroxy-2-oxoglutarate <=> Pyruvate + Glyoxylate (R00470, EC 4.1.3.42). Catalysed by 2-dehydro-3-deoxyphosphogluconate aldolase / (4S)-4-hydroxy-2-oxoglutarate aldolase: AKI39_04705.
- N-Formylderivatives => Formate. N-Formyl-L-glutamate + H2O <=> Formate + L-Glutamate (R00525, EC 3.5.1.68). Catalysed by N-formylglutamate deformylase: AKI39_10080.
- N-Formylderivatives => Formate. 10-Formyltetrahydrofolate + H2O <=> Formate + Tetrahydrofolate (R00944, EC 3.5.1.10). Catalysed by formyltetrahydrofolate deformylase: AKI39_04640.
- meso-Tartaric acid <=> 2-Hydroxy-3-oxosuccinate. meso-Tartaric acid + NAD+ <=> 2-Hydroxy-3-oxosuccinate + NADH + H+ (R02545, EC 1.1.1.93). Catalysed by tartrate dehydrogenase/decarboxylase / D-malate dehydrogenase: AKI39_16085, AKI39_22785.
- (R,R)-Tartaric acid <=> 2-Hydroxy-3-oxosuccinate. (R,R)-Tartaric acid + NAD+ <=> 2-Hydroxy-3-oxosuccinate + NADH + H+ (R06180, EC 1.1.1.93). Catalysed by tartrate dehydrogenase/decarboxylase / D-malate dehydrogenase: AKI39_16085, AKI39_22785.

Name of this pathway: Glyoxylate and dicarboxylate metabolism - Bordetella sp. H567
KEGG pathway boh00630
Class: Metabolism > Carbohydrate metabolism

Modules complete in this genome:
- Glycine cleavage system (M00621)
